Isomerases: racemases and epimerases (EC 5.1) in the metabolic network seed_Seed257313_1 of Bordetella pertussis (strain Tohama I / ATCC BAA-589 / NCTC 13251)

- D-Ribulose-5-phosphate 3-epimerase (rxn01116): D-ribulose 5-phosphate <=> D-xylulose 5-phosphate [cytoplasm]. Genes: peg.2881. EC 5.1.3.1
- UDP-N-acetyl-D-glucosamine 2-epimerase (rxn00292): UDP + N-acetyl-D-mannosamine + H(+) <=> UDP-N-acetyl-alpha-D-glucosamine + H2O [cytoplasm]. Genes: peg.72. EC 5.1.3.14, 3.2.1.183
- ADP-D-glycero-D-manno-heptose 6-epimerase (rxn03511): ADP-D-glycero-beta-D-manno-heptose <=> ADP-L-glycero-beta-D-manno-heptose [cytoplasm]. Genes: peg.835. EC 5.1.3.20
- (S)-3-Hydroxybutanoyl-CoA 3-epimerase (rxn02345): (3S)-3-hydroxybutanoyl-CoA <=> (3R)-3-hydroxybutanoyl-CoA [cytoplasm]. Genes: peg.585. EC 5.1.2.3
- dTDP-4-dehydro-6-deoxy-D-glucose 3,5-epimerase (rxn02000): dTDP-4-dehydro-beta-L-rhamnose <=> dTDP-4-dehydro-6-deoxy-alpha-D-glucose [cytoplasm]. Genes: peg.90. EC 5.1.3.13
- UDP-N-acetyl-D-glucosamine 2-epimerase (rxn00297): UDP-N-acetyl-alpha-D-mannosamine <=> UDP-N-acetyl-alpha-D-glucosamine [cytoplasm]. Genes: peg.72. EC 5.1.3.14
- alanine racemase (rxn00283): D-alanine <=> L-alanine [cytoplasm]. Genes: peg.1072 or peg.1946. EC 5.1.1.1
- LL-2,6-Diaminoheptanedioate 2-epimerase (rxn01974): meso-2,6-diaminopimelate <=> (2S,6S)-2,6-diaminopimelate [cytoplasm]. Genes: peg.2717. EC 5.1.1.7
